Organism: Davidia involucrata
Source: MapMan bin assignment (PLAZA 5.0)

Genes assigned to this bin (1):
- Dinv23596

MapMan bin: Amino acid metabolism > biosynthesis > glutamate family > glutamate-derived amino acids > ornithine > N-acetylglutamate-5-phosphate reductase
Identifier: 4.1.1.1.1.3
Parent bin: Amino acid metabolism > biosynthesis > glutamate family > glutamate-derived amino acids > ornithine
